Oxidative phosphorylation in Maricaulis maris MCS10

Class: Energy metabolism. Proteins placed by automatic annotation (unreviewed entries).

Member: cytochrome-c oxidase (EC 7.1.1.9). Genes: Mmar10_2233 (Q0AMG8), Mmar10_1149 (Q0AQJ5)
  4 Fe(II)-[cytochrome c] + O2 + 8 H(+)(in) = 4 Fe(III)-[cytochrome c] + 2 H2O + 4 H(+)(out) [RHEA:11436]
Other members. Genes: Mmar10_1152 (Q0AQJ2)
